Target: Tmod1
Organism: Rattus norvegicus (translated from human by orthology)
Identifier: A0A8I5YBE0

Regulation collected from pathway and interaction resources:
1. Trpm7 (Transient receptor potential cation channel subfamily M member 7) acts on Tmod1 [PhosphoSite, REACH, iPTMnet; PMID 19137675, 28226242]
2. Ctnnb1 represses transcription of Tmod1 [TFactS; PMID 16132617]
3. E2f4 regulates transcription of Tmod1 [HTRIdb; PMID 17531812]
4. Foxp3 regulates transcription of Tmod1 [HTRIdb; PMID 20554955]